MapMan bin: Vesicle trafficking
Species: Cardamine hirsuta
Database: MapMan bin assignment (PLAZA 5.0)
Identifier: 22
Child terms with annotated genes: Vesicle trafficking > ER export trafficking (43); Vesicle trafficking > Golgi-ER retrograde trafficking (41); Vesicle trafficking > post-Golgi trafficking (326); Vesicle trafficking > endocytic trafficking (73); Vesicle trafficking > exocytic trafficking (56)

Vesicle trafficking > ER export trafficking (43):
CARHR001910, CARHR005000, CARHR009120, CARHR009560, CARHR012680, CARHR014380, CARHR022250, CARHR025270, CARHR040110, CARHR041190, CARHR048870, CARHR054590, CARHR054650, CARHR062390, CARHR074020, CARHR075640, CARHR079310, CARHR081700, CARHR082390, CARHR085350, CARHR086760, CARHR098730, CARHR099630, CARHR104530, CARHR111790,
CARHR112620, CARHR123350, CARHR143990, CARHR152250, CARHR173860, CARHR173870, CARHR173880, CARHR179940, CARHR211090, CARHR217240, CARHR220190, CARHR240610, CARHR254130, CARHR257330, CARHR268090, CARHR271840, CARHR289870, CARHR291510

Vesicle trafficking > Golgi-ER retrograde trafficking (41):
CARHR008280, CARHR022550, CARHR028650, CARHR028660, CARHR030110, CARHR031080, CARHR034660, CARHR040990, CARHR042500, CARHR060570, CARHR066480, CARHR074490, CARHR084250, CARHR091110, CARHR096350, CARHR098190, CARHR101320, CARHR106450, CARHR108770, CARHR112280, CARHR112550, CARHR126840, CARHR137800, CARHR150020, CARHR156380,
CARHR189090, CARHR197010, CARHR201150, CARHR208250, CARHR232260, CARHR234730, CARHR239370, CARHR242290, CARHR247480, CARHR247680, CARHR250280, CARHR259560, CARHR264160, CARHR270860, CARHR277810, CARHR292950

Vesicle trafficking > post-Golgi trafficking (326):
CARHR000200, CARHR000390, CARHR001270, CARHR002390, CARHR003590, CARHR004130, CARHR004140, CARHR004450, CARHR005340, CARHR006010, CARHR007150, CARHR008020, CARHR008460, CARHR008610, CARHR008690, CARHR009600, CARHR010390, CARHR010800, CARHR010920, CARHR011090, CARHR011480, CARHR012210, CARHR012390, CARHR012770, CARHR014260,
CARHR014350, CARHR015200, CARHR015450, CARHR015900, CARHR016400, CARHR016520, CARHR016700, CARHR016710, CARHR017430, CARHR018300, CARHR018760, CARHR018770, CARHR018780, CARHR021200, CARHR021980, CARHR022010, CARHR023100, CARHR023210, CARHR023910, CARHR024300, CARHR025290, CARHR026320, CARHR026530, CARHR026670, CARHR027980,
CARHR028030, CARHR028280, CARHR029670, CARHR030390, CARHR031030, CARHR031650, CARHR032860, CARHR032910, CARHR034430, CARHR035290, CARHR035660, CARHR037430, CARHR037870, CARHR038730, CARHR039290, CARHR040180, CARHR040530, CARHR041910, CARHR042390, CARHR044820, CARHR045340, CARHR051320, CARHR051770, CARHR051880, CARHR052550,
CARHR052880, CARHR054920, CARHR056200, CARHR060780, CARHR063650, CARHR064710, CARHR064800, CARHR066700, CARHR068420, CARHR068660, CARHR070630, CARHR073320, CARHR073550, CARHR075150, CARHR076430, CARHR077140, CARHR077870, CARHR080160, CARHR081090, CARHR082050, CARHR082620, CARHR082680, CARHR082840, CARHR084170, CARHR084410,
CARHR084420, CARHR085720, CARHR085930, CARHR086370, CARHR086740, CARHR088450, CARHR089850, CARHR090020, CARHR090140, CARHR091060, CARHR091260, CARHR091480, CARHR092760, CARHR092990, CARHR093230, CARHR093630, CARHR093830, CARHR094230, CARHR095280, CARHR095390, CARHR098890, CARHR100410, CARHR100450, CARHR100920, CARHR103040,
CARHR104050, CARHR105690, CARHR105710, CARHR107540, CARHR108860, CARHR109050, CARHR109700, CARHR110250, CARHR110390, CARHR110640, CARHR110990, CARHR111430, CARHR111460, CARHR111830, CARHR112920, CARHR113510, CARHR116020, CARHR116180, CARHR120590, CARHR121340, CARHR123610, CARHR124210, CARHR125310, CARHR126540, CARHR127110,
CARHR128030, CARHR129110, CARHR129350, CARHR129370, CARHR131380, CARHR132060, CARHR132300, CARHR132590, CARHR132970, CARHR134030, CARHR135000, CARHR135460, CARHR138200, CARHR138580, CARHR139260, CARHR139830, CARHR140420, CARHR141460, CARHR142560, CARHR143350, CARHR143590, CARHR144150, CARHR144530, CARHR148900, CARHR150610,
CARHR151250, CARHR152300, CARHR153370, CARHR154420, CARHR155410, CARHR158290, CARHR159380, CARHR160100, CARHR160410, CARHR161520, CARHR162170, CARHR162720, CARHR163540, CARHR163600, CARHR164230, CARHR164820, CARHR164840, CARHR165040, CARHR165530, CARHR166260, CARHR166340, CARHR168540, CARHR169960, CARHR170250, CARHR171250,
CARHR171790, CARHR172630, CARHR173830, CARHR174160, CARHR174210, CARHR174590, CARHR174750, CARHR174880, CARHR176230, CARHR177440, CARHR179960, CARHR181810, CARHR183160, CARHR184300, CARHR186560, CARHR188770, CARHR189030, CARHR190820, CARHR191170, CARHR196120, CARHR196330, CARHR197030, CARHR197380, CARHR198650, CARHR200140,
CARHR201730, CARHR202150, CARHR202250, CARHR203040, CARHR203840, CARHR204070, CARHR205100, CARHR205320, CARHR206040, CARHR207210, CARHR207510, CARHR207690, CARHR207850, CARHR209820, CARHR209830, CARHR211320, CARHR212000, CARHR212620, CARHR218090, CARHR219520, CARHR220670, CARHR223730, CARHR223740, CARHR224230, CARHR224450,
CARHR224610, CARHR225260, CARHR225650, CARHR226290, CARHR226440, CARHR226950, CARHR227740, CARHR228460, CARHR231880, CARHR233450, CARHR234750, CARHR235220, CARHR236330, CARHR237510, CARHR237870, CARHR239620, CARHR240080, CARHR240090, CARHR240180, CARHR242680, CARHR243700, CARHR243730, CARHR243900, CARHR244230, CARHR244830,
CARHR244970, CARHR246690, CARHR246810, CARHR246880, CARHR248830, CARHR249530, CARHR249640, CARHR250410, CARHR250950, CARHR251760, CARHR252220, CARHR252620, CARHR255190, CARHR256650, CARHR257860, CARHR260340, CARHR260430, CARHR260650, CARHR262670, CARHR262820, CARHR262830, CARHR265240, CARHR265580, CARHR265980, CARHR266700,
CARHR267620, CARHR267710, CARHR268110, CARHR269630, CARHR270990, CARHR271000, CARHR271250, CARHR271870, CARHR273420, CARHR274540, CARHR274960, CARHR275780, CARHR279220, CARHR281580, CARHR281730, CARHR281820, CARHR283780, CARHR285390, CARHR286430, CARHR286440, CARHR289400, CARHR290270, CARHR292060, CARHR293780, CARHR293970,
CARHR294510

Vesicle trafficking > endocytic trafficking (73):
CARHR003290, CARHR005740, CARHR008120, CARHR013720, CARHR015650, CARHR018340, CARHR020600, CARHR021770, CARHR026070, CARHR032980, CARHR033730, CARHR038160, CARHR038760, CARHR042020, CARHR042430, CARHR066000, CARHR069400, CARHR070480, CARHR074580, CARHR077040, CARHR083110, CARHR085220, CARHR086930, CARHR090530, CARHR095940,
CARHR103860, CARHR108210, CARHR110160, CARHR110280, CARHR120220, CARHR120800, CARHR123650, CARHR130970, CARHR133030, CARHR156490, CARHR160890, CARHR162970, CARHR178550, CARHR188230, CARHR188240, CARHR190580, CARHR196280, CARHR199570, CARHR204160, CARHR206020, CARHR206850, CARHR208340, CARHR208430, CARHR212120, CARHR215970,
CARHR222450, CARHR225840, CARHR227190, CARHR228240, CARHR231780, CARHR234370, CARHR234690, CARHR235420, CARHR236890, CARHR237260, CARHR240260, CARHR240750, CARHR242970, CARHR244060, CARHR252530, CARHR253460, CARHR266670, CARHR277520, CARHR277780, CARHR278880, CARHR284810, CARHR287980, CARHR288450

Vesicle trafficking > exocytic trafficking (56):
CARHR290960, CARHR153060, CARHR265310, CARHR258890, CARHR111570, CARHR199400, CARHR065420, CARHR041800, CARHR079620, CARHR129730, CARHR200740, CARHR290950, CARHR232460, CARHR290940, CARHR121760, CARHR007520, CARHR021630, CARHR265300, CARHR037120, CARHR274720, CARHR011400, CARHR079320, CARHR239420, CARHR010280, CARHR159510,
CARHR044420, CARHR037170, CARHR039080, CARHR272260, CARHR250540, CARHR160630, CARHR002910, CARHR258040, CARHR031400, CARHR109400, CARHR088950, CARHR084860, CARHR134230, CARHR200190, CARHR200320, CARHR121750, CARHR009300, CARHR070360, CARHR051380, CARHR166750, CARHR292530, CARHR273310, CARHR006680, CARHR229310, CARHR165180,
CARHR238170, CARHR209800, CARHR209810, CARHR010520, CARHR157670, CARHR083910
